EMBL GEMs Neoasaia chiangmaiensis NBRC 101099: Pyrimidine catabolism
Organism: Neoasaia chiangmaiensis NBRC 101099
3 reactions and 2 genes.
The model file names no subsystems; reactions are grouped by the subsystem or pathway that their identifiers have in BiGG, VMH, KEGG or MetaCyc, so a group may be only a fragment of its pathway.

- 5,6-dihydrouracil + H2O → H+ + N-Carbamoyl-beta-alanine in the cytosol. Dihydropyrimidinase (5,6-dihydrouracil) (EC 3.5.2.2), no gene assigned.
- 2 H+ + H2O + N-Carbamoyl-beta-alanine → Beta-Alanine + CO2 + Ammonium in the cytosol. B-ureidopropionase (EC 3.5.1.6), encoded by WP_077805936.1.
- 5,6-dihydrouracil + NADP+ ⇌ H+ + NADPH + Uracil in the cytosol. Dihydrouracil dehydrogenase (NADP) (EC 1.3.1.2), encoded by WP_077805937.1.

Genes: WP_077805937.1, WP_077805936.1